Aromatic Acid Breakdown in Mycolicibacterium sp.
Subsystem of Mycolicibacterium sp. 46.1-1 (Dengtongchu/Genome-metabolic-model), a genome-scale metabolic model of Mycolicibacterium sp.. It holds 2 reactions and 1 gene.
The model file names no subsystems; reactions are grouped by the subsystem or pathway that their identifiers have in BiGG, VMH, KEGG or MetaCyc, so a group may be only a fragment of its pathway.

reaction | equation | compartment | EC | gene rule | PMID
OPETDC: OPET decarboxylase | 5-Carboxy-2-oxohept-3-enedioate + H+ => 2-Hydroxyhepta-2-4-dienedioate + CO2 | cytosol | - | NODE_15_length_137859_cov_49_333319_58 | -
Boundary reactions, extracellular space, both ways: Phenylacetic acid.